D-Glutamine and D-glutamate metabolism in Olsenella sp. Marseille-P2300 (metagenomic species pangenome msp_0873)
Subsystem of Gut microbiome atlas model msp_0873, a genome-scale metabolic model of Olsenella sp. Marseille-P2300 (metagenomic species pangenome msp_0873). It holds 3 reactions.
The model file names no subsystems; reactions are grouped by the subsystem or pathway that their identifiers have in BiGG, VMH, KEGG or MetaCyc, so a group may be only a fragment of its pathway.

- L-Glutamate ⇌ D-Glutamate in the cytosol. L-Glutamate racemase (EC 5.1.1.3), no gene assigned.
- ATP + D-Glutamate + UDP-N-acetylmuramoyl-L-alanine → ADP + Phosphate + H+ + UDP-N-acetylmuramoyl-L-alanyl-D-glutamate in the cytosol. UDP-N-acetylmuramoyl-L-alanine:D-glutamate ligase(ADP-forming) (EC 6.3.2.9), no gene assigned.
- ATP + L-Alanine + UDP-MurNAc → ADP + Phosphate + H+ + UDP-N-acetylmuramoyl-L-alanine in the cytosol. UDP-N-acetylmuramate:L-alanine ligase (ADP-forming) (EC 6.3.2.8), no gene assigned.